A KEGG organism pathway
Organism: Mesocricetus auratus (golden hamster) (Eukaryotes > Animals > Mammals > Rodents)
Genes are placed on KEGG's reference pathway by orthology. The organism may not use every step.

Interactions and regulation (reference wiring, genes placed by orthology)
  Atm phosphorylates Brca1.
  Brca1 binds Brip1, Bard1, Rbbp8, Palb2 and Abraxas1.
  Brca1 is linked to Brca2 and Sem1 (relation type not given).
  Rbbp8 binds Mre11.
  Brip1 binds Topbp1.
  Brca2 binds Sem1.
  Palb2 binds Brca2.
  Rad50 binds Mre11 and Rbbp8.
  Rad50 is linked to Nbn (relation type not given).
  Babam1 binds Babam2, Brcc3/106020946 [BRCC3] and Abraxas1.
  Babam1 is linked to Uimc1 (relation type not given).
  Sycp3/106022725 [SYCP3] inhibits Brca2.

Genes
  Pnpt1 (101824867): polyribonucleotide nucleotidyltransferase 1, mitochondrial [K00962; EC 2.7.7.8]
  Cdk1 (101831568): cyclin-dependent kinase 1 isoform X1 [K02087; EC 2.7.11.22, 2.7.11.23]
  Cdk2 (101844411): cyclin-dependent kinase 2 [K02206; EC 2.7.11.22]
  Mcm5 (101841638): DNA replication licensing factor MCM5 [K02209; EC 5.6.2.3]
  Mcm7 (101837273): DNA replication licensing factor MCM7 isoform X1 [K02210; EC 5.6.2.3]
  Mcm4 (101835866): DNA replication licensing factor MCM4 isoform X1 [K02212; EC 5.6.2.3]
  Chek1 (101843181): serine/threonine-protein kinase Chk1 [K02216; EC 2.7.11.1]
  Pold1 (101834232): DNA polymerase delta catalytic subunit [K02327; EC 2.7.7.7]
  Pold2 (101839357): DNA polymerase delta subunit 2 isoform X1 [K02328]
  Mcm2 (101836706): DNA replication licensing factor MCM2 [K02540; EC 5.6.2.3]
  Mcm3 (101828183): DNA replication licensing factor MCM3 isoform X1 [K02541; EC 5.6.2.3]
  Mcm6 (101844212): DNA replication licensing factor MCM6 [K02542; EC 5.6.2.3]
  Rad1 (101839489): cell cycle checkpoint protein RAD1 isoform X1 [K02830; EC 3.1.11.2]
  Ssbp1 (101840707): single-stranded DNA-binding protein, mitochondrial isoform X1 [K03111]
  Top3b (101826812): DNA topoisomerase 3-beta-1 isoform X1 [K03165; EC 5.6.2.1]
  Top3a (106022949): DNA topoisomerase 3-alpha isoform X1 [K03165; EC 5.6.2.1]
  Pold3 (101832985): DNA polymerase delta subunit 3 [K03504]
  Pold4 (101840213): DNA polymerase delta subunit 4 [K03505]
  Tp53 (101833915): cellular tumor antigen p53 [K04451]
  Rad51 (101825441): DNA repair protein RAD51 homolog 1 [K04482]
  Atm (101838396): serine-protein kinase ATM [K04728; EC 2.7.11.1]
  Atr (101835868): serine/threonine-protein kinase ATR [K06640; EC 2.7.11.1]
  Chek2 (101829845): serine/threonine-protein kinase Chk2 isoform X1 [K06641; EC 2.7.11.1]
  Rad17 (101837032): cell cycle checkpoint protein RAD17 isoform X1 [K06662]
  Rpa1 (101841156): replication protein A 70 kDa DNA-binding subunit [K07466]
  Mlh1 (101833598): DNA mismatch repair protein Mlh1 [K08734]
  Msh6 (106021697): DNA mismatch repair protein Msh6 [K08737]
  Brca2 (101844060): LOW QUALITY PROTEIN: breast cancer type 2 susceptibility protein [K08775]
  Mus81 (101837820): crossover junction endonuclease MUS81 isoform X1 [K08991; EC 3.1.22.-]
  Slx4 (101842725): structure-specific endonuclease subunit SLX4 isoform X1 [K10484]
  Ube2n (101835048): ubiquitin-conjugating enzyme E2 N [K10580; EC 2.3.2.23]
  101835419: ubiquitin-conjugating enzyme E2 N-like [K10580; EC 2.3.2.23]
  121144468: ubiquitin-conjugating enzyme E2 N-like [K10580; EC 2.3.2.23]
  Herc2 (101833451): E3 ubiquitin-protein ligase HERC2 isoform X1 [K10595; EC 2.3.2.26]
  Brca1 (101840909): breast cancer type 1 susceptibility protein isoform X1 [K10605; EC 2.3.2.27]
  Rad18 (101831818): E3 ubiquitin-protein ligase RAD18 isoform X1 [K10627; EC 2.3.2.27]
  Rnf8 (106022402): E3 ubiquitin-protein ligase RNF8 isoform X2 [K10667; EC 2.3.2.27]
  Bard1 (101829247): BRCA1-associated RING domain protein 1 isoform X1 [K10683]
  101824062: LOW QUALITY PROTEIN: ubiquitin-conjugating enzyme E2 variant 1 [K10704]
  Ube2v2 (101835012): ubiquitin-conjugating enzyme E2 variant 2 isoform X2 [K10704]
  101839925: LOW QUALITY PROTEIN: ubiquitin-conjugating enzyme E2 variant 1-like [K10704]
  Ube2v1 (106021497): ubiquitin-conjugating enzyme E2 variant 1 isoform X1 [K10704]
  121143289: ubiquitin-conjugating enzyme E2 variant 1 [K10704]
  Topbp1 (101828711): DNA topoisomerase 2-binding protein 1 [K10728]
  Recql4 (101843183): ATP-dependent DNA helicase Q4 isoform X2 [K10730; EC 5.6.2.4]
  Rpa2 (101823403): replication protein A 32 kDa subunit [K10739]
  Rpa3 (101833793): replication protein A 14 kDa subunit [K10740]
  Dna2 (101838849): DNA replication ATP-dependent helicase/nuclease DNA2 [K10742; EC 5.6.2.3, 3.1.-.-]
  Exo1 (101841282): exonuclease 1 isoform X1 [K10746; EC 3.1.-.-]
  Lig1 (101829856): DNA ligase 1 isoform X2 [K10747; EC 6.5.1.1, 6.5.1.6, 6.5.1.7]
  Mre11 (101825268): double-strand break repair protein MRE11 isoform X1 [K10865]
  Rad50 (101843462): DNA repair protein RAD50 [K10866; EC 3.6.-.-]
  Nbn (101822723): nibrin isoform X1 [K10867]
  Rad51b (101824690): DNA repair protein RAD51 homolog 2 isoform X2 [K10869]
  Rad51c (101843067): DNA repair protein RAD51 homolog 3 isoform X1 [K10870]
  Rad51d (101835082): DNA repair protein RAD51 homolog 4 isoform X2 [K10871]
  Rad52 (101824397): DNA repair protein RAD52 homolog isoform X1 [K10873]
  Rad54l (101841001): DNA repair and recombination protein RAD54-like isoform X1 [K10875; EC 5.6.2.-]
  Rad54b (101842128): DNA repair and recombination protein RAD54B isoform X2 [K10877; EC 5.6.2.-]
  Xrcc2 (101834056): DNA repair protein XRCC2 isoform X2 [K10879]
  Xrcc3 (106020999): DNA repair protein XRCC3 isoform X1 [K10880]
  Sem1 (121141090): LOW QUALITY PROTEIN: 26S proteasome complex subunit SEM1 [K10881]
  Eme1 (101843769): crossover junction endonuclease EME1 isoform X1 [K10882; EC 3.1.22.-]
  Fancm (101844734): Fanconi anemia group M protein [K10896]
  Palb2 (101830026): partner and localizer of BRCA2 [K10897]
  Wrn (101829497): Werner syndrome ATP-dependent helicase isoform X1 [K10900; EC 5.6.2.4]
  Blm (101826285): Bloom syndrome protein isoform X1 [K10901; EC 5.6.2.4]
  Recql5 (101840908): ATP-dependent DNA helicase Q5 isoform X1 [K10902; EC 5.6.2.4]
  Hus1 (101829150): checkpoint protein HUS1 isoform X2 [K10903]
  Atrip (101826889): ATR-interacting protein isoform X1 [K10905]
  Rmi1 (110342492): recQ-mediated genome instability protein 1 [K10990]
  121134764: recQ-mediated genome instability protein 1-like [K10990]
  121138351: recQ-mediated genome instability protein 1-like [K10990]
  Rad9a (101827278): cell cycle checkpoint control protein RAD9A isoform X1 [K10994; EC 3.1.11.2]
  Rtel1 (101825839): regulator of telomere elongation helicase 1 isoform X6 [K11136; EC 5.6.2.3]
  101823521: histone H2A type 4 [K11251]
  101824849: histone H2A type 1-H-like [K11251]
  101826184: histone H2A.J [K11251]
  101828968: histone H2A type 3 [K11251]
  101829328: histone H2AX [K11251]
  101833610: core histone macro-H2A.1 isoform X1 [K11251]
  101837114: histone H2A.V isoform X1 [K11251]
  101838880: histone H2A-Bbd type 1-like [K11251]
  101840156: histone H2A type 1-E [K11251]
  101840911: core histone macro-H2A.2 [K11251]
  101841148: histone H2A type 1-E [K11251]
  101841418: histone H2A type 1-E [K11251]
  101843827: histone H2A-Bbd type 1-like [K11251]
  101843996: histone H2A type 1-E [K11251]
  101844064: histone H2A type 2-C [K11251]
  106021980: histone H2A-Bbd type 1-like [K11251]
  106022112: histone H2A.Z [K11251]
  110340248: histone H2A type 1-E [K11251]
  110343560: histone H2A type 2-B [K11251]
  121138008: histone H2A-Bbd type 2/3-like [K11251]
  121140055: histone H2A-Bbd type 2/3-like [K11251]
  121142393: histone H2A type 2-A [K11251]
  121142394: histone H2A type 2-A [K11251]
  121143551: histone H2A type 1-H [K11251]
  121143553: histone H2A type 1-B [K11251]
  121143554: histone H2A type 1-B [K11251]
  121143555: histone H2A type 1-B [K11251]
  121143556: histone H2A type 1-B [K11251]
  121143557: histone H2A type 1-B [K11251]
  121143558: histone H2A type 1-E [K11251]
  121144010: histone H2A.Z-like [K11251]
  Pds5a (101836209): sister chromatid cohesion protein PDS5 [K11267]
  Pds5b (101836749): sister chromatid cohesion protein PDS5 [K11267]
  101828346: histone H1.4 [K11275]
  101829141: histone H1.3 [K11275]
  101832360: histone H1.10 [K11275]
  Brcc3 (101827903): lys-63-specific deubiquitinase BRCC36 isoform X1 [K11864; EC 3.4.19.-]
  106020946: lys-63-specific deubiquitinase BRCC36-like [K11864; EC 3.4.19.-]
  Babam2 (101827674): BRISC and BRCA1-A complex member 2 [K12173]
  Slx1a (101842294): structure-specific endonuclease subunit SLX1 isoform X1 [K15078; EC 3.6.1.-]
  Pif1 (101823824): ATP-dependent DNA helicase PIF1 [K15255; EC 5.6.2.3]
  Gen1 (101825852): flap endonuclease GEN homolog 1 [K15338; EC 3.1.-.-]
  Brip1 (101824275): LOW QUALITY PROTEIN: Fanconi anemia group J protein [K15362; EC 5.6.2.3]
  Rmi2 (101828849): recQ-mediated genome instability protein 2 isoform X2 [K15365]
  Pias4 (101844765): E3 SUMO-protein ligase PIAS4 isoform X2 [K16065; EC 2.3.2.27]
  Sycp3 (101825388): synaptonemal complex protein 3 [K19528]
  106022725: synaptonemal complex protein 3 [K19528]
  Rbbp8 (101840503): DNA endonuclease RBBP8 isoform X1 [K20773; EC 3.1.-.-]
  Abraxas1 (101840112): BRCA1-A complex subunit Abraxas 1 isoform X1 [K20774]
  Uimc1 (101825760): BRCA1-A complex subunit RAP80 isoform X1 [K20775]
  Babam1 (101839182): BRISC and BRCA1-A complex member 1 isoform X1 [K20776]
  Rnf168 (101822473): E3 ubiquitin-protein ligase RNF168 [K20779; EC 2.3.2.31]
  121139929: E3 ubiquitin-protein ligase RNF168-like [K20779; EC 2.3.2.31]
  121139943: E3 ubiquitin-protein ligase RNF168-like [K20779; EC 2.3.2.31]
  Mdc1 (101824670): mediator of DNA damage checkpoint protein 1 [K20780]
  Tp53bp1 (101838395): tumor suppressor p53-binding protein 1 [K20915]
  Nsmce2 (101833792): E3 SUMO-protein ligase NSE2 isoform X1 [K22756; EC 2.3.2.-]
  Fignl1 (101843629): fidgetin-like protein 1 isoform X3 [K22766; EC 5.6.2.-]
  Smc5 (101839075): structural maintenance of chromosomes protein 5 isoform X2 [K22803]
  Smc6 (101834121): structural maintenance of chromosomes protein 6 isoform X1 [K22804]
  Spidr (101825249): DNA repair-scaffolding protein isoform X1 [K22806]
  Nsmce1 (101844702): non-structural maintenance of chromosomes element 1 homolog [K22817; EC 2.3.2.27]
  Nsmce3 (101824485): non-structural maintenance of chromosomes element 3 homolog [K22823]
  101837550: non-structural maintenance of chromosomes element 3 homolog [K22823]
  Nsmce4a (101839951): non-structural maintenance of chromosomes element 4 homolog A [K22825]
  Zswim7 (101832432): zinc finger SWIM domain-containing protein 7 isoform X3 [K25770]
  Swsap1 (101841014): ATPase SWSAP1 [K25771]
  Slf1 (101839090): SMC5-SMC6 complex localization factor protein 1 isoform X2 [K26126]
  Slf2 (101835542): SMC5-SMC6 complex localization factor protein 2 isoform X1 [K26127]

This pathway is Homologous recombination - Mesocricetus auratus (golden hamster).
KEGG pathway maua03440
Class: Genetic Information Processing > Replication and repair
